Organism: Legionella jordanis. Proteins placed by automatic annotation (unreviewed entries).

Sub-pathway: UMP from uridine
Step 1 of 1: uridine/cytidine kinase (EC 2.7.1.48). Genes: udk (Ljor_1030, A0A0W0V9H4)
  cytidine + ATP = CMP + ADP + H(+) [RHEA:24674]
  uridine + ATP = UMP + ADP + H(+) [RHEA:16825]

Pathway: UMP biosynthesis via salvage pathway (pyrimidine metabolism) in Legionella jordanis.
